Organism: Pseudomonas taeanensis MS-3. Proteins placed by automatic annotation (unreviewed entries).

Other members. Genes: efp (TMS3_0123085, A0A0A1YE94)

Pathway: polypeptide chain elongation (protein biosynthesis) in Pseudomonas taeanensis MS-3.
